A KEGG organism pathway
Organism: Triticum aestivum (bread wheat) (Eukaryotes > Plants > Monocots > Grass family)
The steps and any description are KEGG's general ones. This genome's genes are matched to them by orthology.

Genes:
  123087765: DNA-directed RNA polymerase I subunit 1-like [K02999; EC 2.7.7.6]
  123114167: DNA-directed RNA polymerase I subunit 1-like [K02999; EC 2.7.7.6]
  123123657: DNA-directed RNA polymerase I subunit 1-like [K02999; EC 2.7.7.6]
  123087107: DNA-directed RNA polymerase I subunit RPA12-like [K03000]
  123090856: DNA-directed RNA polymerase I subunit RPA12-like [K03000]
  123095863: DNA-directed RNA polymerase I subunit RPA12-like [K03000]
  123115750: DNA-directed RNA polymerase I subunit RPA12-like [K03000]
  123046729: DNA-directed RNA polymerase I subunit 2-like [K03002; EC 2.7.7.6]
  123122163: DNA-directed RNA polymerase I subunit 2-like [K03002; EC 2.7.7.6]
  123181150: DNA-directed RNA polymerase I subunit 2-like [K03002; EC 2.7.7.6]
  123060426: nuclear transcription factor Y subunit C-6-like [K03004]
  123065022: nuclear transcription factor Y subunit C-6-like [K03004]
  123077497: nuclear transcription factor Y subunit C-6-like [K03004]
  123086023: DNA-directed RNA polymerase I subunit rpa49-like [K03005]
  123092055: DNA-directed RNA polymerase I subunit rpa49-like [K03005]
  123097274: DNA-directed RNA polymerase I subunit rpa49-like [K03005]
  123047603: DNA-directed RNA polymerase II subunit RPB1-like [K03006; EC 2.7.7.6]
  123114040: DNA-directed RNA polymerase II subunit RPB1-like [K03006; EC 2.7.7.6]
  123114042: DNA-directed RNA polymerase II subunit RPB1-like [K03006; EC 2.7.7.6]
  123123534: DNA-directed RNA polymerase II subunit RPB1-like [K03006; EC 2.7.7.6]
  123123536: DNA-directed RNA polymerase II subunit RPB1-like [K03006; EC 2.7.7.6]
  123147362: DNA-directed RNA polymerase II subunit RPB1-like isoform X1 [K03006; EC 2.7.7.6]
  123155625: DNA-directed RNA polymerase II subunit RPB1-like [K03006; EC 2.7.7.6]
  123171586: DNA-directed RNA polymerase II subunit RPB1-like isoform X1 [K03006; EC 2.7.7.6]
  123191235: DNA-directed RNA polymerase II subunit RPB1-like [K03006; EC 2.7.7.6]
  123062427: DNA-directed RNA polymerases I, II, and III subunit RPABC5 isoform X1 [K03007]
  123071210: DNA-directed RNA polymerases I, II, and III subunit RPABC5 [K03007]
  123079565: DNA-directed RNA polymerases I, II, and III subunit RPABC5 [K03007]
  123102857: DNA-directed RNA polymerases I, II, and III subunit RPABC5 [K03007]
  123111008: DNA-directed RNA polymerases I, II, and III subunit RPABC5-like [K03007]
  123120037: DNA-directed RNA polymerases I, II, and III subunit RPABC5 [K03007]
  123039974: DNA-directed RNA polymerases II, IV and V subunit 11-like [K03008]
  123104182: DNA-directed RNA polymerases II, IV and V subunit 11-like [K03008]
  123112424: DNA-directed RNA polymerases II, IV and V subunit 11-like [K03008]
  123114249: DNA-directed RNA polymerases II, IV and V subunit 11-like [K03008]
  123121940: DNA-directed RNA polymerases II, IV and V subunit 11-like [K03008]
  123166456: DNA-directed RNA polymerases II, IV and V subunit 11-like [K03008]
  123045490: DNA-directed RNA polymerases II, IV and V subunit 12-like [K03009]
  123053337: DNA-directed RNA polymerases II, IV and V subunit 12 [K03009]
  123053691: DNA-directed RNA polymerases II, IV and V subunit 12 [K03009]
  123130272: DNA-directed RNA polymerases II, IV and V subunit 12 [K03009]
  123113196: DNA-directed RNA polymerase II subunit RPB2 [K03010; EC 2.7.7.6]
  123122719: DNA-directed RNA polymerase II subunit RPB2 [K03010; EC 2.7.7.6]
  123103287: DNA-directed RNA polymerases II, IV and V subunit 3-like [K03011]
  123111478: DNA-directed RNA polymerases II, IV and V subunit 3-like [K03011]
  123120651: DNA-directed RNA polymerases II, IV and V subunit 3-like [K03011]
  123149561: DNA-directed RNA polymerases II, IV and V subunit 3-like [K03011]
  123161911: DNA-directed RNA polymerases II, IV and V subunit 3-like [K03011]
  123170027: DNA-directed RNA polymerases II, IV and V subunit 3-like [K03011]
  123130172: DNA-directed RNA polymerases IV and V subunit 4-like isoform X1 [K03012]
  123131772: DNA-directed RNA polymerase II subunit 4-like [K03012]
  123135640: DNA-directed RNA polymerase II subunit 4-like [K03012]
  123135810: DNA-directed RNA polymerases IV and V subunit 4-like isoform X1 [K03012]
  123143224: DNA-directed RNA polymerase II subunit 4-like [K03012]
  123143340: DNA-directed RNA polymerases IV and V subunit 4-like isoform X1 [K03012]
  123045826: DNA-directed RNA polymerases II and IV subunit 5A-like [K03013]
  123045827: DNA-directed RNA polymerases II and IV subunit 5A-like [K03013]
  123045828: DNA-directed RNA polymerases II and IV subunit 5A-like [K03013]
  123053714: DNA-directed RNA polymerases II and IV subunit 5A-like [K03013]
  123053715: DNA-directed RNA polymerases II and IV subunit 5A-like [K03013]
  123053716: DNA-directed RNA polymerases II and IV subunit 5A-like [K03013]
  123062344: DNA-directed RNA polymerases II and IV subunit 5A-like [K03013]
  123071114: DNA-directed RNA polymerases II and IV subunit 5A-like [K03013]
  123079481: DNA-directed RNA polymerases II and IV subunit 5A-like [K03013]
  123086370: DNA-directed RNA polymerase V subunit 5A-like [K03013]
  123091673: DNA-directed RNA polymerase V subunit 5A-like [K03013]
  123096606: DNA-directed RNA polymerase V subunit 5A-like [K03013]
  123103030: DNA-directed RNA polymerases IV and V subunit 5B-like [K03013]
  123111219: DNA-directed RNA polymerases IV and V subunit 5B-like isoform X1 [K03013]
  123120306: DNA-directed RNA polymerases IV and V subunit 5B-like isoform X1 [K03013]
  123189587: DNA-directed RNA polymerases II and IV subunit 5A-like [K03013]
  123189588: DNA-directed RNA polymerases II and IV subunit 5A-like [K03013]
  123189589: DNA-directed RNA polymerases II and IV subunit 5A-like isoform X1 [K03013]
  123044209: DNA-directed RNA polymerases II, IV and V subunit 6A-like [K03014]
  123052087: DNA-directed RNA polymerases II, IV and V subunit 6A-like [K03014]
  123187944: DNA-directed RNA polymerases II, IV and V subunit 6A-like [K03014]
  123055038: DNA-directed RNA polymerase II subunit RPB7 [K03015]
  123132111: DNA-directed RNA polymerase II subunit RPB7 [K03015]
  123181946: DNA-directed RNA polymerase II subunit RPB7 [K03015]
  123043727: DNA-directed RNA polymerases II, IV and V subunit 8B-like [K03016]
  123051584: DNA-directed RNA polymerases II, IV and V subunit 8B-like [K03016]
  123082899: DNA-directed RNA polymerases II, IV and V subunit 8B-like [K03016]
  123164590: DNA-directed RNA polymerases II, IV and V subunit 8B-like isoform X1 [K03016]
  123187520: DNA-directed RNA polymerases II, IV and V subunit 8B-like [K03016]
  123044215: DNA-directed RNA polymerases II, IV and V subunit 9A-like [K03017]
  123052094: DNA-directed RNA polymerases II, IV and V subunit 9A-like [K03017]
  123100691: DNA-directed RNA polymerases II, IV and V subunit 9A-like [K03017]
  123102578: DNA-directed RNA polymerases II, IV and V subunit 9B [K03017]
  123106105: DNA-directed RNA polymerases II, IV and V subunit 9A-like [K03017]
  123110764: DNA-directed RNA polymerases II, IV and V subunit 9B [K03017]
  123119765: DNA-directed RNA polymerases II, IV and V subunit 9B [K03017]
  123187950: DNA-directed RNA polymerases II, IV and V subunit 9A-like [K03017]
  123040125: DNA-directed RNA polymerase III subunit 1-like [K03018; EC 2.7.7.6]
  123063274: DNA-directed RNA polymerase III subunit 1-like [K03018; EC 2.7.7.6]
  123072219: DNA-directed RNA polymerase III subunit 1-like [K03018; EC 2.7.7.6]
  123080466: DNA-directed RNA polymerase III subunit 1-like [K03018; EC 2.7.7.6]
  123114416: DNA-directed RNA polymerase III subunit 1-like [K03018; EC 2.7.7.6]
  123180660: DNA-directed RNA polymerase III subunit 1-like [K03018; EC 2.7.7.6]
  123127975: uncharacterized protein LOC123127975 isoform X1 [K03019]
  123141635: uncharacterized protein LOC123141635 [K03019]
  123086555: DNA-directed RNA polymerases I and III subunit RPAC2-like [K03020]
  123091400: DNA-directed RNA polymerases I and III subunit RPAC2-like [K03020]
  123096368: DNA-directed RNA polymerases I and III subunit RPAC2-like [K03020]
  123090305: DNA-directed RNA polymerase III subunit 2-like [K03021; EC 2.7.7.6]
  123101782: DNA-directed RNA polymerase III subunit 2-like [K03021; EC 2.7.7.6]
  123132501: DNA-directed RNA polymerase III subunit 2-like [K03021; EC 2.7.7.6]
  123136573: DNA-directed RNA polymerase III subunit 2-like [K03021; EC 2.7.7.6]
  123144083: DNA-directed RNA polymerase III subunit 2-like [K03021; EC 2.7.7.6]
  123105202: DNA-directed RNA polymerase III subunit RPC8-like [K03022]
  123105204: DNA-directed RNA polymerase III subunit RPC8-like [K03022]
  123113479: DNA-directed RNA polymerase III subunit RPC8-like isoform X1 [K03022]
  123123004: DNA-directed RNA polymerase III subunit RPC8-like [K03022]
  123151040: DNA-directed RNA polymerase III subunit RPC8-like [K03022]
  123161122: DNA-directed RNA polymerase III subunit RPC8-like [K03022]
  123169686: DNA-directed RNA polymerase III subunit RPC8-like [K03022]
  123061884: DNA-directed RNA polymerase III subunit RPC3-like [K03023]
  123070579: DNA-directed RNA polymerase III subunit RPC3-like isoform X1 [K03023]
  123078982: DNA-directed RNA polymerase III subunit RPC3-like [K03023]
  123110375: DNA-directed RNA polymerase III subunit RPC3-like [K03023]
  123040999: DNA-directed RNA polymerase III subunit rpc31-like [K03024]
  123052115: glutamic acid-rich protein-like [K03024]
  123185001: glutamic acid-rich protein-like [K03024]
  123148172: DNA-directed RNA polymerase III subunit RPC6-like [K03025]
  123161360: DNA-directed RNA polymerase III subunit RPC6-like [K03025]
  123165531: DNA-directed RNA polymerase III subunit RPC6-like [K03025]
  123168805: DNA-directed RNA polymerase III subunit RPC6-like [K03025]
  123062906: uncharacterized protein LOC123062906 isoform X1 [K03026]
  123071772: DNA-directed RNA polymerase III subunit RPC4-like isoform X1 [K03026]
  123080096: nucleolin-like [K03026]
  123086902: uncharacterized protein LOC123086902 [K03026]
  123091067: uncharacterized protein LOC123091067 [K03026]
  123091069: uncharacterized protein LOC123091069 [K03026]
  123096081: uncharacterized protein LOC123096081 [K03026]
  123113539: DNA-directed RNA polymerase III subunit RPC4-like [K03026]
  123180569: DNA-directed RNA polymerase III subunit RPC4-like [K03026]
  123191762: DNA-directed RNA polymerase III subunit RPC4-like [K03026]
  123053408: DNA-directed RNA polymerases I and III subunit rpac1-like [K03027]
  123130481: DNA-directed RNA polymerases I and III subunit rpac1-like [K03027]
  123181834: DNA-directed RNA polymerases I and III subunit rpac1-like [K03027]
  rpoA (803149): RNA polymerase alpha subunit [K03040; EC 2.7.7.6]
  rpoB (803173): RNA polymerase beta subunit [K03043; EC 2.7.7.6]
  123067360: LOW QUALITY PROTEIN: DNA-directed RNA polymerase subunit beta''-like [K03046; EC 2.7.7.6]
  rpoC1 (803123): RNA polymerase beta' subunit [K03046; EC 2.7.7.6]
  rpoC2 (803165): RNA polymerase beta'' subunit [K03046; EC 2.7.7.6]
  123128905: DNA-directed RNA polymerase III subunit RPC5-like [K14721]
  123134949: uncharacterized protein LOC123134949 [K14721]
  123147886: uncharacterized protein LOC123147886 [K14721]
  123159532: uncharacterized protein LOC123159532 [K14721]
  123165063: uncharacterized protein LOC123165063 [K14721]
  123038976: DNA-directed RNA polymerase IV subunit 1-like [K16250; EC 2.7.7.6]
  123113199: DNA-directed RNA polymerase IV subunit 1-like [K16250; EC 2.7.7.6]
  123180590: DNA-directed RNA polymerase IV subunit 1-like [K16250; EC 2.7.7.6]
  123063586: DNA-directed RNA polymerase V subunit 1-like isoform X1 [K16251; EC 2.7.7.6]
  123080906: DNA-directed RNA polymerase V subunit 1-like isoform X1 [K16251; EC 2.7.7.6]
  123132286: DNA-directed RNA polymerase V subunit 1-like [K16251; EC 2.7.7.6]
  123136337: DNA-directed RNA polymerase V subunit 1-like [K16251; EC 2.7.7.6]
  123143843: DNA-directed RNA polymerase V subunit 1-like [K16251; EC 2.7.7.6]
  123047174: DNA-directed RNA polymerases IV and V subunit 2-like [K16252; EC 2.7.7.6]
  123054983: DNA-directed RNA polymerases IV and V subunit 2-like isoform X1 [K16252; EC 2.7.7.6]
  123147607: DNA-directed RNA polymerases IV and V subunit 2-like [K16252; EC 2.7.7.6]
  123160438: DNA-directed RNA polymerases IV and V subunit 2-like [K16252; EC 2.7.7.6]
  123167411: DNA-directed RNA polymerases IV and V subunit 2-like [K16252; EC 2.7.7.6]
  123190832: DNA-directed RNA polymerases IV and V subunit 2-like [K16252; EC 2.7.7.6]
  123039039: DNA-directed RNA polymerase V subunit 7-like [K16253]
  123088650: DNA-directed RNA polymerase V subunit 7-like [K16253]
  123104054: DNA-directed RNA polymerase V subunit 7-like [K16253]
  123113234: DNA-directed RNA polymerase V subunit 7-like [K16253]
  123166313: DNA-directed RNA polymerase V subunit 7-like [K16253]
  123180588: DNA-directed RNA polymerase V subunit 7-like [K16253]
  123041851: uncharacterized protein LOC123041851 [K25304]
  123049813: uncharacterized protein LOC123049813 [K25304]
  123083734: uncharacterized protein LOC123083734 [K25304]
  123185900: uncharacterized protein LOC123185900 [K25304]

Name of this pathway: RNA polymerase - Triticum aestivum (bread wheat)
KEGG pathway taes03020
Class: Genetic Information Processing > Transcription
